EMBL GEMs Bacillus chagannorensis DSM 18086: Glycine, serine, alanine, and threonine metabolism
Organism: Bacillus chagannorensis DSM 18086
3 reactions and 2 genes.
The model file names no subsystems; reactions are grouped by the subsystem or pathway that their identifiers have in BiGG, VMH, KEGG or MetaCyc, so a group may be only a fragment of its pathway.

1. HSDx, EC 1.1.1.3
   L-Homoserine + NAD+ ⇌ L-Aspartate 4-semialdehyde + H+ + NADH  (cytosol)
   Genes: WP_051287840.1

2. L-allo-Threonine Aldolase, EC 4.1.2.5
   L-Allo-threonine → Acetaldehyde + Glycine  (cytosol)
   Genes: WP_035211875.1

3. Threonine aldolase, EC 4.1.2.5
   L-Threonine → Acetaldehyde + Glycine  (cytosol)
   Genes: WP_035211875.1